Integrated stress response (ISR) signaling pathway - Hydrogenophaga crassostreae
KEGG pathway hyl04156
Organism: Hydrogenophaga crassostreae (Prokaryotes > Bacteria > Betaproteobacteria > Hydrogenophaga)
Genes are placed on KEGG's reference pathway by orthology. The organism may not use every step.
Only part of this genome's gene assignments is listed here.
Class: Cellular Processes > Cell growth and death

Genes
- LPB072_16250: molecular chaperone DnaK [K04043]
- LPB072_03180: chaperonin GroL [K04077; EC 5.6.1.7]
- LPB072_02775: molecular chaperone HtpG [K04079]
- LPB072_15505: gamma-glutamylcyclotransferase [K07232; EC 4.3.2.7]
